7,8-dihydroneopterin triphosphate biosynthesis in Austrofundulus limnaeus

Class: Cofactor biosynthesis. Proteins placed by automatic annotation (unreviewed entries).

Sub-pathway: 7,8-dihydroneopterin triphosphate from GTP
Step 1 of 1: GTP cyclohydrolase I (EC 3.5.4.16). Genes: gch2 (A0A2I4B469), gch1 (A0A2I4C265)
  GTP + H2O = 7,8-dihydroneopterin 3'-triphosphate + formate + H(+) [RHEA:17473]
